One subsystem of 13616 (GEMsforTrophicLevels), a genome-scale metabolic model of Monodelphis domestica: 21 reactions and 14 genes.

reaction | equation | compartment | EC | gene rule | PMID
Medium-Chain Acyl Coenzyme A Dehydrogenase | (13Z)-docosenoyl-CoA + FAD -> FADH2 + trans,cis-2,13-docosadienoyl-CoA | mitochondria | 1.3.8.7, 1.3.8.8, 1.3.8.9, 1.3.99.- | ACADVL or ACAD9 or ACADL or ACADM | -
Enoyl Coenzyme A Hydratase | H2O + trans,cis-2,13-docosadienoyl-CoA -> 3(S)-hydroxy-13-cis-docosenoyl-CoA | mitochondria | 4.2.1.17 | EHHADH and ECHS1 and HADHA | -
3-Hydroxyacyl Coenzyme A Dehydrogenase | 3(S)-hydroxy-13-cis-docosenoyl-CoA + NAD+ -> 3-oxo-13cis-docosenoyl-CoA + H+ + NADH | mitochondria | 1.1.1.35, 1.1.1.211 | HADHA and HADH and HSD17B10 | -
Acetyl Coenzyme A C-Acyltransferase | 3-oxo-13cis-docosenoyl-CoA + CoA -> (11Z)-eicosenoyl-CoA + acetyl-CoA | mitochondria | 2.3.1.16, 1.1.1.211 | ACAA2 and HADHB and HADHA | -
Medium-Chain Acyl Coenzyme A Dehydrogenase | (11Z)-eicosenoyl-CoA + FAD -> FADH2 + trans,cis-2,11-eicosadienoyl-CoA | mitochondria | 1.3.8.7, 1.3.8.8, 1.3.8.9, 1.3.99.- | ACADVL or ACAD9 or ACADL or ACADM | -
Enoyl Coenzyme A Hydratase | H2O + trans,cis-2,11-eicosadienoyl-CoA -> 3(S)-hydroxy-11-cis-eicosenoyl-CoA | mitochondria | 4.2.1.17 | EHHADH and ECHS1 and HADHA | -
3-Hydroxyacyl Coenzyme A Dehydrogenase | 3(S)-hydroxy-11-cis-eicosenoyl-CoA + NAD+ -> 3-oxo-11-cis-eicosenoyl-CoA + H+ + NADH | mitochondria | 1.1.1.35, 1.1.1.211 | HADHA and HADH and HSD17B10 | -
Acetyl Coenzyme A C-Acyltransferase | 3-oxo-11-cis-eicosenoyl-CoA + CoA -> acetyl-CoA + oleoyl-CoA | mitochondria | 2.3.1.16, 1.1.1.211 | ACAA2 and HADHB and HADHA | -
HMR_3226 | FAD + oleoyl-CoA -> FADH2 + trans,cis-octadeca-2,9-dienoyl-CoA | mitochondria | 1.3.8.7, 1.3.8.8, 1.3.8.9, 1.3.99.- | ACADVL or ACAD9 or ACADL or ACADM | -
HMR_3227 | H2O + trans,cis-octadeca-2,9-dienoyl-CoA -> (S)-3-hydroxyoleyleoyl-CoA | mitochondria | 4.2.1.17 | EHHADH and ECHS1 and HADHA | -
HMR_3228 | (S)-3-hydroxyoleyleoyl-CoA + NAD+ -> 3-oxooleoyl-CoA + H+ + NADH | mitochondria | 1.1.1.35, 1.1.1.211 | HADHA and HADH and HSD17B10 | -
Acetyl Coenzyme A C-Acyltransferase | 3-oxooleoyl-CoA + CoA -> 7-hexadecenoyl-CoA + acetyl-CoA | mitochondria | 2.3.1.16, 1.1.1.211 | ACAA2 and HADHB and HADHA | -
Medium-Chain Acyl Coenzyme A Dehydrogenase | 7-hexadecenoyl-CoA + FAD -> FADH2 + trans,cis-hexadeca-2,7-dienoyl-CoA | mitochondria | 1.3.8.7, 1.3.8.8, 1.3.8.9, 1.3.99.- | ACADVL or ACAD9 or ACADL or ACADM | 1047780, 8973539, 11135616
Enoyl Coenzyme A Hydratase | H2O + trans,cis-hexadeca-2,7-dienoyl-CoA -> (S)-3-hydroxy-7-hexadecenoyl-CoA | mitochondria | 4.2.1.17 | EHHADH and ECHS1 and HADHA | 9920399, 10407780, 9568246, 7923814
3-Hydroxyacyl Coenzyme A Dehydrogenase | (S)-3-hydroxy-7-hexadecenoyl-CoA + NAD+ -> 3-oxo-7-hexadecenoyl-CoA + H+ + NADH | mitochondria | 1.1.1.35, 1.1.1.211 | HADHA and HADH and HSD17B10 | 7923814, 8319713, 11427448, 9920399
Acetyl Coenzyme A C-Acyltransferase | 3-oxo-7-hexadecenoyl-CoA + CoA -> 5-tetradecenoyl-CoA + acetyl-CoA | mitochondria | 2.3.1.16, 1.1.1.211 | ACAA2 and HADHB and HADHA | 7923814, 9920399, 9568246
Medium-Chain Acyl Coenzyme A Dehydrogenase | 5-tetradecenoyl-CoA + FAD -> FADH2 + trans,cis-myristo-2,5-dienoyl-CoA | mitochondria | 1.3.8.7, 1.3.8.8, 1.3.8.9, 1.3.99.- | ACADVL or ACAD9 or ACADL or ACADM | 1047780, 8973539, 11135616
Enoyl Coenzyme A Hydratase | H2O + trans,cis-myristo-2,5-dienoyl-CoA -> cis-(3S)-hydroxytetradec-5-enoyl-CoA | mitochondria | 4.2.1.17 | EHHADH and ECHS1 and HADHA | 9568246, 7923814, 9920399, 10407780
3-Hydroxyacyl Coenzyme A Dehydrogenase | cis-(3S)-hydroxytetradec-5-enoyl-CoA + NAD+ -> 3-oxomyrist-5-enoyl-CoA + H+ + NADH | mitochondria | 1.1.1.35, 1.1.1.211 | HADHA and HADH and HSD17B10 | 8319713, 11427448, 9920399, 7923814
Acetyl Coenzyme A C-Acyltransferase | 3-oxomyrist-5-enoyl-CoA + CoA -> (3Z)-dodecenoyl-CoA + acetyl-CoA | mitochondria | 2.3.1.16, 1.1.1.211 | ACAA2 and HADHB and HADHA | 9920399, 9568246, 7923814
HMR_3239 | (2E)-dodecenoyl-CoA <-> (3Z)-dodecenoyl-CoA | mitochondria | 5.3.3.8, 5.3.3.- | ECI2 or ECH1 or ECI1 | 8486162

Genes: ACADVL, ACAD9, ACADL, ACADM, EHHADH, ECHS1, HADHA, HADH, HSD17B10, ACAA2, HADHB, ECI2, ECH1, ECI1

Subsystem: Beta oxidation of unsaturated fatty acids (n-9) (mitochondrial)